Organism: Mucor ambiguus. Proteins placed by automatic annotation (unreviewed entries).

Other members. Genes: MAM1_0010d01114 (A0A0C9LQS9), MAM1_0006c00797 (A0A0C9M4V2), MAM1_0015c01457 (A0A0C9MJE7)

Pathway: selenocysteinyl-tRNA(Sec) biosynthesis (aminoacyl-trna biosynthesis) in Mucor ambiguus.
